Clusters of the STRING functional association network
Organism: Paraburkholderia caribensis

Mixed, incl. Oxidoreductase activity, acting on a sulfur group of donors, and Cytochrome complex assembly: ALP61228.1, ALP61269.1, dsbD, ALP61780.1, ALP61781.1, ALP61877.1, tpx, fur, ALP62070.1, ALP62125.1, ALP62295.1, ALP62523.1, ALP62663.1, ALP62664.1, ALP62910.1, ahpD, ALP62953.1, dsbB, ALP63716.1, ALP63822.1, msrA, ALP64320.1, ALP64321.1, msrA-2, ALP64641.1, ALP64644.1, ALP64760.1, ahpC, ALP64845.1, ALP64846.1, ALP64847.1, ALP65230.1
Oxidoreductase activity, acting on a sulfur group of donors, and Cytochrome complex assembly: ALP61228.1, ALP61269.1, dsbD, ALP61780.1, ALP61781.1, ALP61877.1, tpx, fur, ALP62070.1, ALP62125.1, ALP62295.1, ALP62523.1, ALP62910.1, ahpD, ALP62953.1, dsbB, ALP63716.1, ALP63822.1, msrA, ALP64320.1, ALP64321.1, msrA-2, ALP64641.1, ALP64644.1, ALP64760.1, ahpC, ALP65230.1
Mixed, incl. Cytochrome complex assembly, and Oxidoreductase activity, acting on a sulfur group of donors, disulfide as acceptor: ALP61228.1, ALP61269.1, dsbD, ALP61780.1, ALP61781.1, ALP61877.1, ALP62070.1, ALP62295.1, ALP62523.1, dsbB, msrA, ALP64320.1, ALP64321.1, msrA-2, ALP64644.1, ALP65230.1
Cytochrome complex assembly, and Cell surface: ALP61228.1, ALP61780.1, ALP61781.1, ALP62295.1, ALP62523.1, ALP64644.1
Peptide methionine sulfoxide reductase, and Thioredoxin: msrA, ALP64320.1, ALP64321.1, msrA-2, ALP65230.1
Peroxiredoxin activity, and Pyridine nucleotide-disulphide oxidoreductase: tpx, fur, ALP62125.1, ALP62910.1, ahpD, ALP62953.1, ALP63716.1, ALP63822.1, ALP64641.1, ALP64760.1, ahpC
Thioredoxin peroxidase activity, and Pyridine nucleotide-disulphide oxidoreductase: tpx, ALP62125.1, ALP63822.1, ALP64641.1, ALP64760.1, ahpC
Mixed, incl. Amino-acid betaine catabolic process, and Organic cation transport: ALP62309.1, ALP64168.1, ALP63747.1, ALP63749.1, ALP63750.1, ALP63751.1, ALP63752.1, ALP63754.1, ALP64409.1, ALP64451.1, ALP64452.1, lcdH, ALP64454.1, ALP64455.1, ALP66499.1, ALP64462.1, ALP66500.1, ALP64463.1, ALP64464.1, ALP64465.1, ALP64466.1, ALP64467.1, ALP64468.1, ALP64469.1, ALP64471.1, ALP64536.1, ALP65293.1, ALP66705.1, choW, ALP65940.1, ALP65958.1, ALP65960.1, ALP65961.1, ALP65962.1, ALP65963.1, ALP65965.1
Mixed, incl. Amino-acid betaine catabolic process, and Sarcosine oxidase activity: ALP62309.1, ALP64168.1, ALP64409.1, ALP64451.1, ALP64452.1, lcdH, ALP64454.1, ALP66500.1, ALP64463.1, ALP64464.1, ALP64465.1, ALP64466.1, ALP64467.1, ALP64468.1, ALP64469.1, ALP64471.1, ALP64536.1, ALP65293.1, ALP65958.1, ALP65960.1, ALP65961.1, ALP65962.1, ALP65963.1, ALP65965.1
Mixed, incl. Sarcosine oxidase activity, and Choline catabolic process: ALP64409.1, ALP66500.1, ALP64463.1, ALP64464.1, ALP64465.1, ALP64466.1, ALP64467.1, ALP64468.1, ALP64469.1, ALP65958.1, ALP65960.1, ALP65961.1, ALP65962.1, ALP65963.1, ALP65965.1
Mixed, incl. Electron transfer flavoprotein domain, and 4Fe-4S dicluster domain: ALP66500.1, ALP64463.1, ALP64464.1, ALP64465.1, ALP64466.1, ALP64467.1
Sarcosine oxidase activity, and Sarcosine oxidase, gamma subunit family: ALP64409.1, ALP65960.1, ALP65961.1, ALP65962.1, ALP65963.1
Carnitine catabolic process, and EutQ-like cupin domain: ALP64168.1, ALP64451.1, ALP64452.1, lcdH, ALP64454.1, ALP65293.1
Mixed, incl. Substrate binding domain of ABC-type glycine betaine transport system, and Amine transmembrane transporter activity: ALP63747.1, ALP63749.1, ALP63750.1, ALP63751.1, ALP63752.1, ALP63754.1, ALP64455.1, ALP66499.1, ALP64462.1, ALP66705.1, choW, ALP65940.1
Amine transmembrane transporter activity, and Glycine betaine transport: ALP63750.1, ALP63751.1, ALP63752.1, ALP66705.1, choW, ALP65940.1
Mixed, incl. Glycerophospholipid metabolism, and Glycine betaine biosynthetic process: ALP61134.1, gpsA, ALP61388.1, ALP61389.1, ALP61391.1, ALP61392.1, ALP61537.1, aqpZ, ALP64041.1, ALP62193.1, ALP62254.1, ALP64104.1, psd, pssA, clsA, ALP63397.1, ALP63405.1, ALP63507.1, ALP63508.1, plsX, plsY, ALP63927.1, ALP63933.1, glpK, ALP63948.1, clsB, ALP64330.1, ALP64331.1, ALP66481.1, ALP64332.1, ALP64491.1, ALP64492.1, ALP64858.1, ALP65088.1, ALP66613.1, ALP65237.1, ALP65238.1, ALP65239.1, ALP65240.1, ALP65241.1, ALP65377.1, ALP65549.1, ALP65646.1, ALP65921.1, betA, betB, betI, ALP66366.1
Mixed, incl. Glycerophospholipid metabolism, and Glycine betaine biosynthetic process: ALP61134.1, gpsA, ALP61537.1, aqpZ, ALP64041.1, ALP62193.1, ALP62254.1, ALP64104.1, psd, pssA, clsA, ALP63397.1, ALP63405.1, ALP63508.1, plsX, plsY, ALP63933.1, glpK, ALP63948.1, clsB, ALP64330.1, ALP64331.1, ALP66481.1, ALP64332.1, ALP64491.1, ALP64492.1, ALP64858.1, ALP65088.1, ALP66613.1, ALP65237.1, ALP65238.1, ALP65239.1, ALP65240.1, ALP65241.1, ALP65377.1, ALP65549.1, ALP65646.1, ALP65921.1, betA, betB, betI, ALP66366.1
Glycerophospholipid metabolism, and Choline dehydrogenase activity: ALP61537.1, ALP64041.1, psd, pssA, clsA, ALP63397.1, ALP63405.1, ALP63508.1, clsB, ALP64330.1, ALP64331.1, ALP66481.1, ALP64332.1, ALP65088.1, ALP65377.1, ALP65549.1, ALP65646.1, betA, betB, betI, ALP66366.1
Glycerophospholipid metabolism, and Endonuclease/Exonuclease/phosphatase family: ALP64041.1, psd, pssA, clsA, ALP63405.1, ALP63508.1, clsB, ALP64330.1, ALP64331.1, ALP66481.1, ALP64332.1, ALP65088.1, ALP66366.1
Phospholipase D. Active site motifs., and Ether lipid metabolism: clsA, ALP63405.1, clsB, ALP65088.1, ALP66366.1
Ribosome: rplU, rpmA, rpsF, rpsR, rplI, rplS
Choline dehydrogenase activity, and Betaine-aldehyde dehydrogenase activity: ALP61537.1, ALP65377.1, ALP65646.1, betA, betB
Mixed, incl. Glycerolipid metabolism, and Major intrinsic protein: ALP61134.1, gpsA, aqpZ, ALP62193.1, ALP64104.1, plsX, plsY, ALP63933.1, glpK, ALP63948.1, ALP64491.1, ALP64492.1, ALP64858.1, ALP66613.1, ALP65237.1, ALP65238.1, ALP65239.1, ALP65240.1, ALP65241.1, ALP65921.1
Glycerolipid metabolism, and Major intrinsic protein: ALP61134.1, gpsA, aqpZ, ALP62193.1, ALP64104.1, plsX, plsY, ALP63933.1, glpK, ALP63948.1, ALP64491.1, ALP64492.1, ALP64858.1, ALP65921.1
Alditol phosphate metabolic process, and Glycerone kinase activity: gpsA, aqpZ, ALP63933.1, glpK, ALP64491.1, ALP64492.1
Glycerolipid metabolic process, and Phospholipid biosynthesis: ALP62193.1, ALP64104.1, plsX, plsY, ALP63948.1, ALP65921.1
Mixed, incl. DNA/RNA non-specific endonuclease, and Protein of unknown function (DUF3564): ALP66613.1, ALP65237.1, ALP65238.1, ALP65239.1, ALP65240.1, ALP65241.1
Mixed, incl. Acetyltransferase (GNAT) domain, and Lysine catabolic process: ALP61388.1, ALP61389.1, ALP61391.1, ALP61392.1, ALP63507.1, ALP63927.1
Mixed, incl. Ubiquinone and other terpenoid-quinone biosynthesis, and Phosphotransferase enzyme family: ALP61151.1, ALP61153.1, ALP61245.1, ALP61246.1, ALP63983.1, ALP61253.1, ubiX, ALP61876.1, coq7, ALP61938.1, ALP61939.1, ALP61940.1, ALP62007.1, ALP62021.1, ubiA, pcnB, ALP62077.1, ALP62078.1, ALP62079.1, ALP62187.1, ALP62188.1, ALP62189.1, ALP62267.1, ALP62268.1, ALP62269.1, ALP62311.1, ALP62312.1, ALP63347.1, ubiG, ALP63616.1, ubiD, ALP63956.1, ALP64268.1, ubiE, ALP64605.1, ALP64606.1, ALP64607.1, ALP66039.1, ALP66040.1
Mixed, incl. Ubiquinone and other terpenoid-quinone biosynthesis, and Phosphotransferase enzyme family: ALP61151.1, ALP61153.1, ALP61245.1, ALP61246.1, ALP63983.1, ALP61253.1, ubiX, ALP61876.1, coq7, ALP61938.1, ALP61939.1, ALP61940.1, ALP62007.1, ALP62021.1, ubiA, pcnB, ALP62077.1, ALP62078.1, ALP62079.1, ALP62311.1, ALP62312.1, ALP63347.1, ubiG, ALP63616.1, ubiD, ALP63956.1, ALP64268.1, ubiE, ALP64605.1, ALP64606.1, ALP64607.1, ALP66039.1, ALP66040.1
Mixed, incl. Ubiquinone and other terpenoid-quinone biosynthesis, and NUBPL iron-transfer P-loop NTPase: ALP61245.1, ALP61246.1, ALP63983.1, ALP61253.1, ubiX, ALP61876.1, coq7, ALP62021.1, ubiA, ALP62311.1, ALP62312.1, ubiG, ubiD, ubiE, ALP64605.1, ALP64606.1, ALP64607.1, ALP66039.1, ALP66040.1
Ubiquinone metabolic process, and Flavoprotein: ubiX, ALP61876.1, coq7, ALP62021.1, ubiA, ubiG, ubiD, ubiE, ALP64605.1, ALP64606.1, ALP64607.1, ALP66039.1, ALP66040.1
Ubiquinone biosynthesis, and Flavoprotein: ubiX, ALP61876.1, coq7, ALP62021.1, ubiA, ubiG, ubiD, ubiE
Mixed, incl. NUBPL iron-transfer P-loop NTPase, and Biotin/lipoate A/B protein ligase family: ALP61245.1, ALP61246.1, ALP63983.1, ALP61253.1, ALP62311.1, ALP62312.1
Mixed, incl. AI-2E family transporter, and Haloacid dehalogenase-like hydrolase: ALP61151.1, ALP61153.1, ALP61938.1, ALP61939.1, ALP61940.1, ALP62007.1, pcnB, ALP62077.1, ALP62078.1, ALP62079.1, ALP63347.1, ALP63616.1, ALP63956.1, ALP64268.1
Mixed, incl. Haloacid dehalogenase-like hydrolase, and mRNA processing: pcnB, ALP62077.1, ALP62078.1, ALP62079.1, ALP63616.1, ALP63956.1, ALP64268.1
Mixed, incl. Ami_2, and Cytochrome C assembly protein: ALP61938.1, ALP61939.1, ALP61940.1, ALP62007.1, ALP63347.1
Mixed, incl. RNA capping, and protein-L-isoaspartate (D-aspartate) O-methyltransferase activity: ALP62187.1, ALP62188.1, ALP62189.1, ALP62267.1, ALP62268.1, ALP62269.1
Mixed, incl. Phosphate ion transport, and Polyphosphate kinase activity: ALP61445.1, ALP64046.1, nudJ, ALP62083.1, ALP64078.1, ALP62296.1, ALP62297.1, ppa, ALP62877.1, ALP62878.1, ALP62907.1, ALP63040.1, ALP63041.1, ALP63159.1, ALP63474.1, ALP63475.1, ppx, ppk1, phoU, pstB, pstA, pstC, ALP63486.1, ppk2, ALP65636.1, ALP66394.1, ppk2-2
Phosphate ion transport, and Polyphosphate kinase activity: ALP61445.1, ppa, ALP62877.1, ALP62878.1, ALP63040.1, ALP63041.1, ALP63159.1, ppx, ppk1, phoU, pstB, pstA, pstC, ALP63486.1, ppk2, ALP65636.1, ALP66394.1, ppk2-2
